Pentose and glucuronate interconversions - Mycolicibacterium sp. HK-90
KEGG pathway myh00040
Organism: Mycolicibacterium sp. HK-90 (Prokaryotes > Bacteria > Actinomycetota > Mycolicibacterium)
The steps and any description are KEGG's general ones. This genome's genes are matched to them by orthology.
Class: Metabolism > Carbohydrate metabolism

Reactions
* UDP-glucose <=> UDP-glucuronate. UDP-glucose + H2O + 2 NAD+ <=> UDP-glucuronate + 2 NADH + 2 H+ (R00286, EC 1.1.1.22). Catalysed by UDPglucose 6-dehydrogenase: QU592_03560.
* Xylitol <=> D-Xylulose. Xylitol + NAD+ <=> D-Xylulose + NADH + H+ (R01896, EC 1.1.1.14). Catalysed by L-iditol 2-dehydrogenase: QU592_25205.
* D-Xylulose <=> D-Xylulose 5-phosphate. ATP + D-Xylulose <=> ADP + D-Xylulose 5-phosphate (R01639, EC 2.7.1.17). Catalysed by xylulokinase: QU592_11165, xylB (QU592_15560).
* D-Glucose 1-phosphate => UDP-glucose. UTP + D-Glucose 1-phosphate <=> Diphosphate + UDP-glucose (R00289, EC 2.7.7.9). Catalysed by UTP--glucose-1-phosphate uridylyltransferase: QU592_24730, QU592_28845.
* 2,5-Dioxopentanoate => 2-Oxoglutarate. 2,5-Dioxopentanoate + NADP+ + H2O <=> 2-Oxoglutarate + NADPH + H+ (R00264, EC 1.2.1.26). Catalysed by 2,5-dioxopentanoate dehydrogenase: QU592_28080.
* 2,5-Dioxopentanoate => 2-Oxoglutarate. 2,5-Dioxopentanoate + NAD+ + H2O <=> 2-Oxoglutarate + NADH + H+ (R11768, EC 1.2.1.-). Catalysed by alpha-ketoglutaric semialdehyde dehydrogenase: QU592_07390.
* D-Ribulose 5-phosphate <=> D-Xylulose 5-phosphate (R01529, EC 5.1.3.1). Catalysed by ribulose-phosphate 3-epimerase: rpe (QU592_14425).
* D-Ribulose 1-phosphate <=> Glycerone phosphate + Glycolaldehyde (R12696, EC 4.1.2.17). Catalysed by L-fuculose-phosphate aldolase: QU592_09435, QU592_11170.
